Organism: Hesseltinella vesiculosa. Proteins placed by automatic annotation (unreviewed entries).

Sub-pathway: AMP from adenine
Step 1 of 1: adenine phosphoribosyltransferase (EC 2.4.2.7). Genes: DM01DRAFT_1330121 (A0A1X2G254)
  AMP + diphosphate = 5-phospho-alpha-D-ribose 1-diphosphate + adenine [RHEA:16609]

Sub-pathway: AMP from adenosine
Step 1 of 1: adenosine kinase (EC 2.7.1.20). Genes: DM01DRAFT_1311146 (A0A1X2G6E6)
  adenosine + ATP = AMP + ADP + H(+) [RHEA:20824]

Pathway: AMP biosynthesis via salvage pathway (purine metabolism) in Hesseltinella vesiculosa.
